Methionine biosynthesis in Zhouia spongiae HN-Y44

Genome GCF_022760175.1 (Bacteroidota); 8 of 10 orthologous groups present.

- ThrA, Homoserine dehydrogenase (COG0460; EC 1.1.1.3): MQE36_RS02010 (WP_242937533.1, 1130 aa), MQE36_RS16380 (WP_242937048.1, 815 aa)
- MetC, Cystathionine gamma-synthase (COG0626; EC 2.5.1.48): MQE36_RS02005 (WP_242937532.1, 389 aa), MQE36_RS03765 (WP_242937838.1, 379 aa), MQE36_RS12095 (WP_242936237.1, 389 aa), MQE36_RS12240 (WP_242936263.1, 399 aa)
- MET2, Homoserine O-acetyltransferase (COG2021; EC 2.3.1.31): MQE36_RS02010 (WP_242937533.1, 1130 aa)
- MET17, O-acetylhomoserine sulfhydrylase (COG2873; EC 2.5.1.49): MQE36_RS02015 (WP_242937534.1, 426 aa)
- MetE, Methionine synthase II (cobalamin-independent) (COG0620; EC 2.1.1.14): MQE36_RS06260 (WP_242938315.1, 771 aa)
- MetH1, Methionine synthase I (cobalamin-dependent), methyltransferase domain (COG0646; EC 2.1.1.13): MQE36_RS01980 (WP_242937527.1, 333 aa)
- MetH2, Methionine synthase I, cobalamin-binding domain (COG1410; EC 2.1.1.13): MQE36_RS01975 (WP_242937526.1, 892 aa)
- MetK, S-adenosylmethionine synthetase (COG0192; EC 2.5.1.6): MQE36_RS02020 (WP_242937535.1, 418 aa)
Not found in this genome: MetA (COG1897), MetK2 (COG1812)
